EMBL GEMs Pseudarcicella hirudinis E92 LMG 26720 CCM 7988: Cofactor and Prosthetic Group Biosynthesis
Organism: Pseudarcicella hirudinis E92 LMG 26720 CCM 7988
117 reactions and 105 genes.
The model file names no subsystems; reactions are grouped by the subsystem or pathway that their identifiers have in BiGG, VMH, KEGG or MetaCyc, so a group may be only a fragment of its pathway.

1. 4-amino-4-deoxychorismate synthase (ADCS), EC 2.6.1.85
   Chorismate + L-Glutamine => 4-amino-4-deoxychorismate + L-Glutamate  (cytosol)
   Genes: WP_092013819.1 and WP_092016139.1

2. 4-aminobenzoate synthase (ADCL), EC 4.1.3.38
   4-amino-4-deoxychorismate => 4-Aminobenzoate + H+ + Pyruvate  (cytosol)
   Genes: WP_092016683.1

3. Dihydropteroate synthase (DHPS2), EC 2.5.1.15
   4-Aminobenzoate + 6-hydroxymethyl-dihydropterin pyrophosphate => Dihydropteroate + Diphosphate  (cytosol)
   Genes: WP_092019483.1

4. Dihydrofolate synthase (DHFS), EC 6.3.2.17
   ATP + Dihydropteroate + L-Glutamate => ADP + 7,8-Dihydrofolate + H+ + Phosphate  (cytosol)
   Genes: WP_092011134.1

5. Dihydrofolate reductase (DHFR), EC 1.5.1.3
   7,8-Dihydrofolate + H+ + Nicotinamide adenine dinucleotide phosphate - reduced <=> Nicotinamide adenine dinucleotide phosphate + 5,6,7,8-Tetrahydrofolate  (cytosol)
   Genes: WP_092017704.1

6. 1-deoxy-D-xylulose 5-phosphate synthase (DXPS), EC 2.2.1.7
   Glyceraldehyde 3-phosphate + H+ + Pyruvate => CO2 + 1-deoxy-D-xylulose 5-phosphate  (cytosol)
   Genes: WP_092014228.1

7. 1-deoxy-D-xylulose reductoisomerase (DXPRIi), EC 1.1.1.267
   1-deoxy-D-xylulose 5-phosphate + H+ + Nicotinamide adenine dinucleotide phosphate - reduced => 2-C-methyl-D-erythritol 4-phosphate + Nicotinamide adenine dinucleotide phosphate  (cytosol)
   Genes: WP_092013762.1

8. 2-C-methyl-D-erythritol 4-phosphate cytidylyltransferase (MEPCT), EC 2.7.7.60
   2-C-methyl-D-erythritol 4-phosphate + CTP + H+ => 4-(cytidine 5'-diphospho)-2-C-methyl-D-erythritol + Diphosphate  (cytosol)
   Genes: WP_092016749.1

9. 4-(cytidine 5'-diphospho)-2-C-methyl-D-erythritol kinase (CDPMEK), EC 2.7.1.148
   4-(cytidine 5'-diphospho)-2-C-methyl-D-erythritol + ATP => 2-phospho-4-(cytidine 5'-diphospho)-2-C-methyl-D-erythritol + ADP + H+  (cytosol)
   Genes: WP_092013787.1

10. 2-C-methyl-D-erythritol 2,4-cyclodiphosphate synthase (MECDPS), EC 4.6.1.12
   2-phospho-4-(cytidine 5'-diphospho)-2-C-methyl-D-erythritol => 2-C-methyl-D-erythritol 2,4-cyclodiphosphate + CMP  (cytosol)
   Genes: WP_092017730.1

11. 2C-methyl-D-erythritol 2,4 cyclodiphosphate dehydratase (MECDPDH2)
   2-C-methyl-D-erythritol 2,4-cyclodiphosphate + Nicotinamide adenine dinucleotide - reduced => 1-hydroxy-2-methyl-2-(E)-butenyl 4-diphosphate + H2O + Nicotinamide adenine dinucleotide  (cytosol)
   Genes: WP_092014440.1

12. 1-hydroxy-2-methyl-2-(E)-butenyl 4-diphosphate reductase (dmpp) (DMPPS), EC 1.17.1.2
   H+ + 1-hydroxy-2-methyl-2-(E)-butenyl 4-diphosphate + Nicotinamide adenine dinucleotide - reduced => Dimethylallyl diphosphate + H2O + Nicotinamide adenine dinucleotide  (cytosol)
   Genes: WP_092018710.1

13. Dimethylallyltranstransferase (DMATT), EC 2.5.1.1
   Dimethylallyl diphosphate + Isopentenyl diphosphate => Geranyl diphosphate + Diphosphate  (cytosol)
   Genes: WP_092013768.1 or WP_092019775.1

14. Geranyltranstransferase (GRTT), EC 2.5.1.10
   Geranyl diphosphate + Isopentenyl diphosphate => Farnesyl diphosphate + Diphosphate  (cytosol)
   Genes: WP_092013768.1 or WP_092019775.1

15. Heme O synthase (HEMEOS), EC 2.5.1.-
   Farnesyl diphosphate + H2O + Protoheme => Heme O + Diphosphate  (cytosol)
   Genes: WP_092018578.1

16. Octaprenyl pyrophosphate synthase (OCTDPS), EC 2.5.1.90
   Farnesyl diphosphate + 5 Isopentenyl diphosphate => All-trans-Octaprenyl diphosphate + 5 Diphosphate  (cytosol)
   Genes: WP_092019775.1

17. 1,4-dihydroxy-2-naphthoate octaprenyltransferase (DHNAOT)
   1,4-Dihydroxy-2-naphthoate + All-trans-Octaprenyl diphosphate => 2-Demethylmenaquinone 8 + CO2 + H+ + Diphosphate  (cytosol)
   Genes: WP_092013695.1

18. S-adenosylmethione:2-demethylmenaquinone methyltransferase (AMMQT8_2)
   2-Demethylmenaquinone 8 + S-Adenosyl-L-methionine => S-Adenosyl-L-homocysteine + H+ + Menaquinone 8  (cytosol)
   Genes: WP_092017963.1

19. 1,4-dihydroxy-2-naphthoate octaprenyltransferase (DHNAOT4), EC 2.5.1.74
   1,4-Dihydroxy-2-naphthoate + H+ + All-trans-Octaprenyl diphosphate => 2-Demethylmenaquinol 8 + CO2 + Diphosphate  (cytosol)
   Genes: WP_092013695.1

20. S-adenosylmethione:2-demthylmenaquinole methyltransferase (menaquinone 8) (AMMQLT8), EC 2.1.1.163
   2-Demethylmenaquinol 8 + S-Adenosyl-L-methionine => S-Adenosyl-L-homocysteine + H+ + Menaquinol 8  (cytosol)
   Genes: WP_092013534.1 or WP_092017963.1 or WP_092019271.1 or WP_092019553.1

21. Undecaprenyl diphosphate synthase (UDCPDPS), EC 2.5.1, 2.5.1.31, 2.5.1.
   Farnesyl diphosphate + 8 Isopentenyl diphosphate => 8 Diphosphate + Undecaprenyl diphosphate  (cytosol)
   Genes: WP_092019844.1

22. Isopentenyl-diphosphate D-isomerase (IPDDI), EC 5.3.3.2
   Isopentenyl diphosphate <=> Dimethylallyl diphosphate  (cytosol)
   Genes: WP_092014349.1 or WP_092017924.1

23. 1-hydroxy-2-methyl-2-(E)-butenyl 4-diphosphate reductase (ipdp) (IPDPS), EC 1.17.1.2
   H+ + 1-hydroxy-2-methyl-2-(E)-butenyl 4-diphosphate + Nicotinamide adenine dinucleotide - reduced => H2O + Isopentenyl diphosphate + Nicotinamide adenine dinucleotide  (cytosol)
   Genes: WP_092018710.1

24. Pyridoxine 5'-phosphate synthase (PDX5PS)
   1-deoxy-D-xylulose 5-phosphate + Nicotinamide adenine dinucleotide + O-Phospho-4-hydroxy-L-threonine => CO2 + H+ + 2 H2O + Nicotinamide adenine dinucleotide - reduced + Pyridoxine 5'-phosphate + Phosphate  (cytosol)
   Genes: WP_092013171.1 or (WP_092013171.1 and WP_092018999.1)

25. Pyridoxine 5'-phosphate oxidase (PDX5POi), EC 1.4.3.5
   O2 + Pyridoxine 5'-phosphate => Hydrogen peroxide + Pyridoxal 5'-phosphate  (cytosol)
   Genes: WP_092015900.1

26. D-alanine transaminase (ALATA_D2)
   D-Alanine + Pyridoxal 5'-phosphate => Pyridoxamine 5'-phosphate + Pyruvate  (cytosol)
   Genes: WP_092014490.1

27. Pyridoxamine 5'-phosphate oxidase (PYAM5PO), EC 1.4.3.5
   H2O + O2 + Pyridoxamine 5'-phosphate => Hydrogen peroxide + Ammonium + Pyridoxal 5'-phosphate  (cytosol)
   Genes: WP_092015900.1

28. Alanine transaminase (ALATA_L2)
   L-Alanine + Pyridoxal 5'-phosphate => Pyridoxamine 5'-phosphate + Pyruvate  (cytosol)
   Genes: WP_092014490.1

29. Thiazole phosphate synthesis (THZPSN3)
   ATP + Dehydroglycine + 1-deoxy-D-xylulose 5-phosphate + H+ + IscS with bound sulfur + Nicotinamide adenine dinucleotide phosphate - reduced => 4-Methyl-5-(2-phosphoethyl)-thiazole + AMP + CO2 + 2 H2O + IscS sulfur acceptor protein + Nicotinamide adenine dinucleotide phosphate + Diphosphate  (cytosol)

30. Thiamine-phosphate diphosphorylase (TMPPP), EC 2.5.1.3
   2-Methyl-4-amino-5-hydroxymethylpyrimidine diphosphate + 4-Methyl-5-(2-phosphoethyl)-thiazole + H+ => Diphosphate + Thiamin monophosphate  (cytosol)
   Genes: WP_092010841.1 or WP_092010847.1

31. Thiamine-phosphate kinase (TMPK), EC 2.7.4.16
   ATP + Thiamin monophosphate => ADP + Thiamine diphosphate  (cytosol)
   Genes: WP_092018623.1

32. 2-oxoglutarate decarboxylase (OXGDC2), EC 4.1.1.71
   2-Oxoglutarate + H+ + Thiamine diphosphate => CO2 + Succinate semialdehyde-thiamin diphosphate anion  (cytosol)
   Genes: WP_092011183.1

33. 2-succinyl-6-hydroxy-2,4-cyclohexadiene 1-carboxylate synthase (SHCHCS2)
   Isochorismate + Succinate semialdehyde-thiamin diphosphate anion => 2-Succinyl-6-hydroxy-2,4-cyclohexadiene-1-carboxylate + Pyruvate + Thiamine diphosphate  (cytosol)
   Genes: WP_092011183.1

34. O-succinylbenzoate-CoA synthase (SUCBZS), EC 4.2.1.113
   2-Succinyl-6-hydroxy-2,4-cyclohexadiene-1-carboxylate => H2O + O-Succinylbenzoate  (cytosol)
   Genes: WP_092015453.1

35. O-succinylbenzoate-CoA ligase (SUCBZL), EC 6.2.1.26
   ATP + Coenzyme A + O-Succinylbenzoate => AMP + Diphosphate + O-Succinylbenzoyl-CoA  (cytosol)
   Genes: WP_092017909.1

36. 1,4-dihydroxy-2-napthoyl-CoA synthase (DHNCOAS)
   H+ + O-Succinylbenzoyl-CoA => 1,4-dihydroxy-2-napthoyl-CoA + H2O  (cytosol)
   Genes: WP_092017907.1

37. 1,4-dihydroxy-2-napthoyl-CoA thioesterase (DHNCOAT)
   1,4-dihydroxy-2-napthoyl-CoA + H2O => Coenzyme A + 1,4-Dihydroxy-2-naphthoate + H+  (cytosol)

38. Naphthoate synthase (NPHS), EC 4.1.3.36
   O-Succinylbenzoyl-CoA => Coenzyme A + 1,4-Dihydroxy-2-naphthoate  (cytosol)
   Genes: WP_092017907.1

39. Acidphosphatase (THMDP), EC 3.1.3.2
   2 H2O + Thiamine diphosphate => H+ + 2 Phosphate + Thiamin  (cytosol)
   Genes: WP_092019618.1

40. Thiamine kinase (TMK), EC 2.7.1.89
   ATP + Thiamin => ADP + H+ + Thiamin monophosphate  (cytosol)

41. ISC Cysteine desulfuration (ICYSDS)
   L-Cysteine + IscS sulfur acceptor protein => L-Alanine + IscS with bound sulfur  (cytosol)
   Genes: WP_092018034.1 or WP_092019429.1

42. Glutamyl-tRNA synthetase (GLUTRS), EC 6.1.1.24
   ATP + L-Glutamate + TRNA (Glu) => AMP + L-Glutamyl-tRNA(Glu) + Diphosphate  (cytosol)
   Genes: WP_092019830.1

43. Glutamyl-tRNA reductase (GLUTRR), EC 1.2.1.70
   L-Glutamyl-tRNA(Glu) + H+ + Nicotinamide adenine dinucleotide phosphate - reduced => L-Glutamate 1-semialdehyde + Nicotinamide adenine dinucleotide phosphate + TRNA (Glu)  (cytosol)
   Genes: WP_092012191.1

44. Glutamate-1-semialdehyde aminotransferase (G1SAT), EC 5.4.3.8
   L-Glutamate 1-semialdehyde <=> 5-Amino-4-oxopentanoate  (cytosol)
   Genes: WP_092011045.1 or WP_092019841.1

45. Porphobilinogen synthase (PPBNGS), EC 4.2.1.24
   2 5-Amino-4-oxopentanoate => H+ + 2 H2O + Porphobilinogen  (cytosol)
   Genes: WP_092018694.1

46. Hydroxymethylbilane synthase (HMBS), EC 4.3.1.8
   H2O + 4 Porphobilinogen => Hydroxymethylbilane + 4 Ammonium  (cytosol)
   Genes: WP_092018803.1

47. Uroporphyrinogen-III synthase (UPP3S), EC 4.2.1.75
   Hydroxymethylbilane => H2O + Uroporphyrinogen III  (cytosol)
   Genes: WP_092014154.1 or WP_092018360.1

48. Uroporphyrinogen methyltransferase (UPP3MT), EC 2.1.1.107
   2 S-Adenosyl-L-methionine + Uroporphyrinogen III => 2 S-Adenosyl-L-homocysteine + Dihydrosirohydrochlorin + H+  (cytosol)
   Genes: WP_092013913.1 or WP_092014154.1 or WP_092019110.1

49. Sirohydrochlorin dehydrogenase (NAD) (SHCHD2), EC 1.3.1.76
   Dihydrosirohydrochlorin + Nicotinamide adenine dinucleotide => H+ + Nicotinamide adenine dinucleotide - reduced + Sirohydrochlorin  (cytosol)
   Genes: WP_092013913.1 or WP_092014154.1 or WP_092019110.1

50. Sirohydrochlorin ferrochelatase (SHCHF), EC 4.99.1.4
   Fe2+ + Sirohydrochlorin => 3 H+ + Siroheme  (cytosol)
   Genes: WP_092013913.1 or WP_092014154.1 or WP_092019110.1

51. Uroporphyrinogen decarboxylase (uroporphyrinogen III) (UPPDC1), EC 4.1.1.37
   4 H+ + Uroporphyrinogen III => 4 CO2 + Coproporphyrinogen III  (cytosol)
   Genes: WP_092017765.1

52. Coproporphyrinogen oxidase (O2 required) (CPPPGO), EC 1.3.3.3
   Coproporphyrinogen III + 2 H+ + O2 => 2 CO2 + 2 H2O + Protoporphyrinogen IX  (cytosol)
   Genes: WP_092013552.1 or WP_092015459.1

53. Protoporphyrinogen oxidase (aerobic) (PPPGO), EC 1.3.3.4
   1.5 O2 + Protoporphyrinogen IX => 3 H2O + Protoporphyrin  (cytosol)
   Genes: WP_092011063.1 or WP_092014575.1 or WP_092018219.1

54. Ferrochelatase (FCLT), EC 4.99.1.1
   Fe2+ + Protoporphyrin => 2 H+ + Protoheme  (cytosol)
   Genes: WP_092013673.1

55. Oxygen Independent coproporphyrinogen-III oxidase (CPPPGO2), EC 1.3.99.22
   2 S-Adenosyl-L-methionine + Coproporphyrinogen III => 2 CO2 + 2 5'-Deoxyadenosine + 2 L-Methionine + Protoporphyrinogen IX  (cytosol)
   Genes: WP_092011984.1

56. 5'-deoxyadenosine nuclosidase (5DOAN)
   5'-Deoxyadenosine + H2O => 5'-deoxyribose + Adenine  (cytosol)
   Genes: WP_092012783.1

57. O-Phospho-4-hydroxy-L-threonine:2-oxoglutarate aminotransferase (OHPBAT), EC 2.6.1.52
   L-Glutamate + 2-Oxo-3-hydroxy-4-phosphobutanoate <=> 2-Oxoglutarate + O-Phospho-4-hydroxy-L-threonine  (cytosol)

58. 4-Hydroxy-L-threonine synthase (4HTHRS), EC 4.2.3.1
   H2O + O-Phospho-4-hydroxy-L-threonine => 4-Hydroxy-L-threonine + Phosphate  (cytosol)
   Genes: WP_092018692.1

59. 4-Hydroxy-L-threonine kinase (4HTHRK), EC 2.7.1
   4-Hydroxy-L-threonine + ATP => ADP + H+ + O-Phospho-4-hydroxy-L-threonine  (cytosol)

60. 4-amino-2-methyl-5-phosphomethylpyrimidine synthetase (AMPMS)
   5-amino-1-(5-phospho-D-ribosyl)imidazole + H2O => 4-Amino-2-methyl-5-phosphomethylpyrimidine + 2 Formate + 4 H+  (cytosol)
   Genes: WP_092010838.1

61. Phosphomethylpyrimidine kinase (PMPK), EC 2.7.4.7
   4-Amino-2-methyl-5-phosphomethylpyrimidine + ATP => 2-Methyl-4-amino-5-hydroxymethylpyrimidine diphosphate + ADP  (cytosol)
   Genes: WP_092010844.1

62. 4-amino-2-methyl-5-phosphomethylpyrimidine synthetase (AMPMS2)
   5-amino-1-(5-phospho-D-ribosyl)imidazole + H2O + Nicotinamide adenine dinucleotide => 4-Amino-2-methyl-5-phosphomethylpyrimidine + 2 Formate + 3 H+ + Nicotinamide adenine dinucleotide - reduced  (cytosol)
   Genes: WP_092010838.1

63. Aspartate 1-decarboxylase (ASP1DC), EC 4.1.1.15
   L-Aspartate + H+ => Beta-Alanine + CO2  (cytosol)
   Genes: WP_092019394.1

64. Pantothenate synthase (PANTS), EC 6.3.2.1
   Beta-Alanine + ATP + (R)-Pantoate => AMP + H+ + (R)-Pantothenate + Diphosphate  (cytosol)
   Genes: WP_092019395.1

65. Pantothenate kinase (PNTK), EC 2.7.1.33
   ATP + (R)-Pantothenate => D-4'-Phosphopantothenate + ADP + H+  (cytosol)
   Genes: WP_092015405.1 or WP_092017718.1 or WP_092018320.1

66. L-aspartate oxidase (ASPO6), EC 1.4.3.16
   L-Aspartate + O2 => H+ + Hydrogen peroxide + Iminoaspartate  (cytosol)

67. Quinolinate synthase (QULNS), EC 2.5.1.72
   Dihydroxyacetone phosphate + Iminoaspartate => 2 H2O + Phosphate + Quinolinate  (cytosol)
   Genes: WP_092017839.1

68. Nicotinate-nucleotide diphosphorylase (carboxylating) (NNDPR), EC 2.4.2.19
   2 H+ + 5-Phospho-alpha-D-ribose 1-diphosphate + Quinolinate => CO2 + Nicotinate D-ribonucleotide + Diphosphate  (cytosol)
   Genes: WP_092017670.1

69. Biotin synthase (ala-L producing) (BTS2)
   L-Cysteine + Dethiobiotin => L-Alanine + Biotin + 2 H+  (cytosol)
   Genes: WP_092018346.1

70. Biotin synthase (BTS3r), EC 2.8.1.6
   Dethiobiotin + 2 Sulfur <=> Biotin + Hydrogen sulfide  (cytosol)

71. Biotin synthase (BTS4), EC 2.8.1.6
   S-Adenosyl-L-methionine + Dethiobiotin + Sulfur => Biotin + 5'-Deoxyadenosine + H+ + L-Methionine  (cytosol)
   Genes: WP_092018346.1

72. 3,4-Dihydroxy-2-butanone-4-phosphate synthase (DB4PS), EC 4.1.99.12
   D-Ribulose 5-phosphate => 3,4-dihydroxy-2-butanone 4-phosphate + Formate + H+  (cytosol)
   Genes: WP_092019406.1

73. Riboflavin synthase (RBFSa), EC 2.5.1.78
   4-(1-D-Ribitylamino)-5-aminouracil + 3,4-dihydroxy-2-butanone 4-phosphate => 6,7-Dimethyl-8-(1-D-ribityl)lumazine + 2 H2O + Phosphate  (cytosol)
   Genes: WP_092018233.1

74. Riboflavin synthase (RBFSb), EC 2.5.1.9
   2 6,7-Dimethyl-8-(1-D-ribityl)lumazine => 4-(1-D-Ribitylamino)-5-aminouracil + Riboflavin  (cytosol)
   Genes: WP_092018233.1

75. Riboflavin kinase (RBFK), EC 2.7.1.26
   ATP + Riboflavin => ADP + FMN + H+  (cytosol)
   Genes: WP_092019282.1

76. FMN adenylyltransferase (FMNAT), EC 2.7.7.2
   ATP + FMN + H+ => Flavin adenine dinucleotide oxidized + Diphosphate  (cytosol)
   Genes: WP_092019282.1

77. FMN reductase (FMNRx), EC 1.5.1.42
   FMN + H+ + Nicotinamide adenine dinucleotide - reduced => Reduced FMN + Nicotinamide adenine dinucleotide  (cytosol)
   Genes: WP_092015474.1 or WP_092016449.1

78. Erythrose 4-phosphate dehydrogenase (E4PD), EC 1.2.1.72
   D-Erythrose 4-phosphate + H2O + Nicotinamide adenine dinucleotide <=> 4-Phospho-D-erythronate + 2 H+ + Nicotinamide adenine dinucleotide - reduced  (cytosol)

79. Erythronate 4-phosphate (4per) dehydrogenase (PERD), EC 1.1.1.290
   4-Phospho-D-erythronate + Nicotinamide adenine dinucleotide <=> H+ + Nicotinamide adenine dinucleotide - reduced + 2-Oxo-3-hydroxy-4-phosphobutanoate  (cytosol)
   Genes: WP_092013682.1

80. GDP diphosphokinase (GDPDPK), EC 2.7.6.5
   ATP + GDP => AMP + H+ + Guanosine 3',5'-bis(diphosphate)  (cytosol)
   Genes: WP_092017728.1

81. Guanosine-3',5'-bis(diphosphate) 3'-diphosphatase (PPGPPDP), EC 3.1.7.2
   H2O + Guanosine 3',5'-bis(diphosphate) => GDP + Diphosphate  (cytosol)
   Genes: WP_092014958.1

82. Glutathione oxidoreductase (GTHOr), EC 1.8.1.7
   Oxidized glutathione + H+ + Nicotinamide adenine dinucleotide phosphate - reduced <=> 2 Reduced glutathione + Nicotinamide adenine dinucleotide phosphate  (cytosol)

83. Glutathione hydralase (periplasmic) (GTHRDHpp), EC 3.4.19, 3.4.19.13
   Reduced glutathione + H2O => Cys-Gly + L-Glutamate  (periplasm)
   Genes: WP_092018058.1

84. GTP cyclohydrolase I (GTPCI), EC 3.5.4.16
   GTP + H2O => 2-Amino-4-hydroxy-6-(erythro-1,2,3-trihydroxypropyl)dihydropteridine triphosphate + Formate + H+  (cytosol)
   Genes: WP_092011733.1

85. Dihydroneopterin triphosphate pyrophosphatase (DNTPPA), EC 3.6.1.67
   2-Amino-4-hydroxy-6-(erythro-1,2,3-trihydroxypropyl)dihydropteridine triphosphate + H2O => Dihydroneopterin monophosphate + H+ + Diphosphate  (cytosol)
   Genes: WP_092012451.1 or WP_092014064.1 or WP_092015091.1 or WP_092018992.1

86. Dihydroneopterin monophosphate dephosphorylase (DNMPPA), EC 3.6.1.-
   Dihydroneopterin monophosphate + H2O => Dihydroneopterin + Phosphate  (cytosol)
   Genes: WP_092012451.1 or WP_092014064.1 or WP_092017811.1

87. Dihydroneopterin aldolase reversible (DHNPA2r), EC 4.1.2.25
   Dihydroneopterin <=> 6-hydroxymethyl dihydropterin + Glycolaldehyde  (cytosol)
   Genes: WP_092017565.1 or WP_092018546.1

88. 6-hydroxymethyl-dihydropterin pyrophosphokinase (HPPK2), EC 2.7.6.3
   6-hydroxymethyl dihydropterin + ATP => 6-hydroxymethyl-dihydropterin pyrophosphate + AMP + H+  (cytosol)
   Genes: WP_092018745.1

89. GTP cyclohydrolase II (25drapp) (GTPCII2), EC 3.5.4.25
   GTP + 3 H2O => 2,5-Diamino-6-(ribosylamino)-4-(3H)-pyrimidinone 5'-phosphate + Formate + 2 H+ + Diphosphate  (cytosol)
   Genes: WP_092019406.1

90. Diaminohydroxyphosphoribosylaminopryrimidine deaminase (25drapp) (DHPPDA2), EC 3.5.4.26
   2,5-Diamino-6-(ribosylamino)-4-(3H)-pyrimidinone 5'-phosphate + H+ + H2O => 5-Amino-6-(5'-phosphoribosylamino)uracil + Ammonium  (cytosol)
   Genes: WP_092018269.1

91. 5-amino-6-(5-phosphoribosylamino)uracil reductase (APRAUR), EC 1.1.1.193
   5-Amino-6-(5'-phosphoribosylamino)uracil + H+ + Nicotinamide adenine dinucleotide phosphate - reduced => 5-Amino-6-(5'-phosphoribitylamino)uracil + Nicotinamide adenine dinucleotide phosphate  (cytosol)
   Genes: WP_092018269.1

92. Pyrimidine phosphatase (PMDPHT), EC 3.1.3.-
   5-Amino-6-(5'-phosphoribitylamino)uracil + H2O => 4-(1-D-Ribitylamino)-5-aminouracil + Phosphate  (cytosol)

93. GTP diphosphokinase (GTPDPK), EC 2.7.6.5
   ATP + GTP => AMP + Guanosine 3'-diphosphate 5'-triphosphate + H+  (cytosol)
   Genes: WP_092017728.1

94. Guanosine 3'-diphosphate 5'-triphosphate 3'-diphosphatase (GDPTPDP), EC 3.1.7.2
   Guanosine 3'-diphosphate 5'-triphosphate + H2O => GTP + Diphosphate  (cytosol)
   Genes: WP_092014958.1

95. Hydroxymethylpyrimidine kinase (ATP) (HMPK1), EC 2.7.1.49
   4-Amino-5-hydroxymethyl-2-methylpyrimidine + ATP => 4-Amino-2-methyl-5-phosphomethylpyrimidine + ADP + H+  (cytosol)
   Genes: WP_092010844.1

96. Isochorismate synthase (ICHORS), EC 5.4.4.2
   Chorismate <=> Isochorismate  (cytosol)
   Genes: WP_092019043.1

97. Lipoyl(octanoyl) transferase (LIPOCT)
   H+ + Octanoyl-ACP (n-C8:0ACP) => Acyl carrier protein + Octanoate (protein bound)  (cytosol)
   Genes: WP_092018684.1

98. Lipoate synthase (LIPOS)
   [4Fe-4S] iron-sulfur cluster + 2 S-Adenosyl-L-methionine + H+ + Nicotinamide adenine dinucleotide + Octanoate (protein bound) => [2Fe-2S] iron-sulfur cluster + 2 5'-Deoxyadenosine + 2 Fe2+ + Lipoate (protein bound) + 2 L-Methionine + Nicotinamide adenine dinucleotide - reduced  (cytosol)
   Genes: WP_092015977.1

99. Biotin synthase (BTS5)
   [2Fe-2S] iron-sulfur cluster + S-Adenosyl-L-methionine + Dethiobiotin => [2Fe-1S] desulfurated iron-sulfur cluster + Biotin + 5'-Deoxyadenosine + H+ + L-Methionine  (cytosol)
   Genes: WP_092018346.1

100. SUF [2Fe-2S] regeneration (S2FE2SR)
   [2Fe-1S] desulfurated iron-sulfur cluster + ATP + H2O + SufBCD scaffold complex + SufSE with bound sulfur => ADP + 5 H+ + Phosphate + SufBCD with bound [2Fe-2S] cluster + SufSE sulfur acceptor complex  (cytosol)
   Genes: WP_092013409.1 and WP_092013412.1 and WP_092013416.1 and WP_092013699.1 and WP_092018432.1

101. SUF [2Fe-2S] Synthesis II (S2FE2SS2)
   ATP + Flavin adenine dinucleotide reduced + 2 Fe2+ + H2O + SufBCD with bound [2Fe-2S] cluster + 2 SufSE with bound sulfur => ADP + Flavin adenine dinucleotide oxidized + 7 H+ + Phosphate + SufBCD with two bound [2Fe-2S] clusters + 2 SufSE sulfur acceptor complex  (cytosol)

102. SUF [4Fe-4S] Reduction (S4FE4SR)
   Flavin adenine dinucleotide reduced + 2 H+ + SufBCD with two bound [2Fe-2S] clusters => Flavin adenine dinucleotide oxidized + SufBCD with bound [4Fe-4S] cluster  (cytosol)
   Genes: WP_092013409.1 and WP_092013412.1 and WP_092018432.1

103. SUF [4Fe-4S] Transfer (S4FE4ST)
   4 H+ + SufBCD with bound [4Fe-4S] cluster => [4Fe-4S] iron-sulfur cluster + SufBCD scaffold complex  (cytosol)

104. Iron-sulfur cluster damage (peroxide, spontaneous) (FESD1s)
   2 [4Fe-4S] iron-sulfur cluster + 2 H+ + Hydrogen peroxide => 2 [3Fe-4S] damaged iron-sulfur cluster + 2 Fe3+ + 2 H2O  (cytosol)
   Genes: none (spontaneous)

105. Iron-sulfur cluster repair (FESR)
   [3Fe-4S] damaged iron-sulfur cluster + Fe2+ => [4Fe-4S] iron-sulfur cluster  (cytosol)
   Genes: WP_092016443.1

106. SUF Cysteine desulfuration (SCYSDS)
   L-Cysteine + SufSE sulfur acceptor complex => L-Alanine + SufSE with bound sulfur  (cytosol)
   Genes: WP_092013416.1 and WP_092013699.1

107. 3-methyl-2-oxobutanoate hydroxymethyltransferase (MOHMT), EC 2.1.2.11
   3-Methyl-2-oxobutanoate + H2O + 5,10-Methylenetetrahydrofolate => 2-Dehydropantoate + 5,6,7,8-Tetrahydrofolate  (cytosol)
   Genes: WP_092018708.1

108. 2-dehydropantoate 2-reductase (DPR), EC 1.1.1.169
   2-Dehydropantoate + H+ + Nicotinamide adenine dinucleotide phosphate - reduced => Nicotinamide adenine dinucleotide phosphate + (R)-Pantoate  (cytosol)

109. NAD diphosphatase (NADDP), EC 3.6.1.9
   H2O + Nicotinamide adenine dinucleotide => AMP + 2 H+ + NMN  (cytosol)
   Genes: WP_092018143.1 or WP_092018992.1

110. Nicotinamide-nucleotide adenylyltransferase (NMNAT), EC 2.7.7.18
   ATP + H+ + NMN => Nicotinamide adenine dinucleotide + Diphosphate  (cytosol)
   Genes: WP_092019023.1

111. NAD kinase (NADK), EC 2.7.1.23
   ATP + Nicotinamide adenine dinucleotide => ADP + H+ + Nicotinamide adenine dinucleotide phosphate  (cytosol)
   Genes: WP_092019703.1

112. NAD synthase (nh3) (NADS1), EC 6.3.1.5
   ATP + Deamino-NAD+ + Ammonium => AMP + H+ + Nicotinamide adenine dinucleotide + Diphosphate  (cytosol)
   Genes: WP_092015402.1

113. Phosphopantothenoylcysteine decarboxylase (PPCDC), EC 4.1.1.36
   N-((R)-4-Phosphopantothenoyl)-L-cysteine + H+ => CO2 + Pantetheine 4'-phosphate  (cytosol)
   Genes: WP_092019471.1

114. Pantetheine-phosphate adenylyltransferase (PTPATi), EC 2.7.7.3
   ATP + H+ + Pantetheine 4'-phosphate => Dephospho-CoA + Diphosphate  (cytosol)
   Genes: WP_092015097.1

115. Dephospho-CoA kinase (DPCOAK), EC 2.7.1.24
   ATP + Dephospho-CoA => ADP + Coenzyme A + H+  (cytosol)
   Genes: WP_092012687.1

116. Pyridoxal kinase (PYDXK), EC 2.7.1.35
   ATP + Pyridoxal => ADP + H+ + Pyridoxal 5'-phosphate  (cytosol)

117. Tyrosine lyase (TYRL), EC 4.1.99.19
   S-Adenosyl-L-methionine + Nicotinamide adenine dinucleotide phosphate - reduced + L-Tyrosine => P-Cresol + 5'-Deoxyadenosine + Dehydroglycine + H+ + L-Methionine + Nicotinamide adenine dinucleotide phosphate  (cytosol)
   Genes: WP_092010850.1